Target: METTL9
Organism: Homo sapiens
Evidence: text mining, prediction, high-throughput screens or automatic expansion of pathway diagrams; not curated as such by hand
Identifier: Q9H1A3
Protein name: Protein-L-histidine N-pros-methyltransferase

Text-mined or predicted regulation:
Transcription factors without a cited paper, each regulates transcription of METTL9: BACH2, STAT5B [ReMap, DoRothEA confidence D]; CEBPA, CTCF, E2F4, EGR1, ESR1, ETS1, FOS, FOXA1, HNF4A, MITF, SPI1, TFAP2C [PAZAR, DoRothEA confidence D]; GABPA, TAF1 [ENCODE-proximal]; STAT1 [PAZAR, ReMap, DoRothEA confidence B]